Tricarboxylic acid cycle in Oceaniovalibus guishaninsula JLT2003

Class: Carbohydrate metabolism. Proteins placed by automatic annotation (unreviewed entries).

Sub-pathway: isocitrate from oxaloacetate
Step 1 of 2: citrate synthase (unknown stereospecificity) (EC 2.3.3.16); citrate (Si)-synthase (EC 2.3.3.1). Genes: OCGS_2414 (K2HAL1)
  oxaloacetate + acetyl-CoA + H2O = citrate + CoA + H(+) [RHEA:16845]
Step 2 of 2: aconitate hydratase (EC 4.2.1.3); 2-methylisocitrate dehydratase (EC 4.2.1.99). Genes: OCGS_0666 (K2HCR2)
  citrate = D-threo-isocitrate [RHEA:10336]
  (2S,3R)-3-hydroxybutane-1,2,3-tricarboxylate = 2-methyl-cis-aconitate + H2O [RHEA:17941]

Sub-pathway: succinate from succinyl-CoA (ligase route)
Step 1 of 1: succinate--CoA ligase (ADP-forming) (EC 6.2.1.5); succinate--CoA ligase (GDP-forming) (EC 6.2.1.4). Genes: sucD (OCGS_0216, K2HSI6)
  succinate + ATP + CoA = succinyl-CoA + ADP + phosphate [RHEA:17661]
  GTP + succinate + CoA = succinyl-CoA + GDP + phosphate [RHEA:22120]
Step 1 of 1: succinate--CoA ligase (ADP-forming) (EC 6.2.1.5); succinate--CoA ligase (GDP-forming) (EC 6.2.1.4); malate--CoA ligase (EC 6.2.1.9). Genes: sucC (OCGS_0214, K2HGN4)
  succinate + ATP + CoA = succinyl-CoA + ADP + phosphate [RHEA:17661]
  GTP + succinate + CoA = succinyl-CoA + GDP + phosphate [RHEA:22120]
  (S)-malate + ATP + CoA = (S)-malyl-CoA + ADP + phosphate [RHEA:26193]

Sub-pathway: fumarate from succinate (eukaryal route)
Step 1 of 1: succinate dehydrogenase (EC 1.3.5.1). Genes: OCGS_0200 (K2HDN7), OCGS_0201 (K2HSF7)
  a quinone + succinate = fumarate + a quinol [RHEA:40523]

Sub-pathway: (S)-malate from fumarate
Step 1 of 1: fumarate hydratase (EC 4.2.1.2). Genes: fumC (OCGS_2030, K2HMG2)
  (S)-malate = fumarate + H2O [RHEA:12460]

Not placed at a step:
Other members. Genes: OCGS_2785 (K2HJN0), OCGS_0202 (K2I9D7)
